# THOC5
Organism: Homo sapiens
Evidence: text mining, prediction, high-throughput screens or automatic expansion of pathway diagrams; not curated as such by hand
Identifier: Q13769
Protein name: THO complex subunit 5

Text-mined or predicted regulation:
CXCL12 (Stromal cell-derived factor 1) acts on THOC5 [REACH; PMID 23032722]
ESR1 (Estrogen receptor) regulates transcription of THOC5 [HTRIdb, PAZAR, DoRothEA confidence D; PMID 18414489]
Transcription factors without a cited paper, each regulates transcription of THOC5: CEBPA, CTCF, EGR1, FOXA1, SPI1, STAT1, TFAP2C [PAZAR, DoRothEA confidence D]; ETS1 [JASPAR, PAZAR, DoRothEA confidence C]; GABPA [ENCODE-proximal]; SNAPC4, SP2, ZNF766 [ReMap, DoRothEA confidence D]
Phosphorylation at Tyr225 by CXCL12 [REACH; PMID 23032722]